Organism: Ureibacillus thermosphaericus. Proteins placed by automatic annotation (unreviewed entries).

Sub-pathway: dimethylallyl diphosphate from (2E)-4-hydroxy-3-methylbutenyl diphosphate
Step 1 of 1: 4-hydroxy-3-methylbut-2-enyl diphosphate reductase (EC 1.17.7.4). Genes: ispH (HNR36_002351, A0A840PZ78)
  isopentenyl diphosphate + 2 oxidized [2Fe-2S]-[ferredoxin] + H2O = (2E)-4-hydroxy-3-methylbut-2-enyl diphosphate + 2 reduced [2Fe-2S]-[ferredoxin] + 2 H(+) [RHEA:24488]
  dimethylallyl diphosphate + 2 oxidized [2Fe-2S]-[ferredoxin] + H2O = (2E)-4-hydroxy-3-methylbut-2-enyl diphosphate + 2 reduced [2Fe-2S]-[ferredoxin] + 2 H(+) [RHEA:24825]

Pathway: dimethylallyl diphosphate biosynthesis (isoprenoid biosynthesis) in Ureibacillus thermosphaericus.
